# Redox homeostasis > ascorbate-based redox regulation > ascorbate metabolism > L-gulose and D-gluconorate biosynthesis pathways > L-gulono-1,4-lactone oxidase (GULLO)

Organism: Physcomitrium patens
Source: MapMan bin assignment (PLAZA 5.0)

Genes assigned to this bin (4):
- LOC112283902 (putative L-gulonolactone oxidase 4)
- LOC112280369 (L-gulonolactone oxidase 3)
- Pp3c21_20320
- LOC112284099 (putative L-gulonolactone oxidase 4)

Identifier: 10.5.6.2.1
Parent bin: Redox homeostasis > ascorbate-based redox regulation > ascorbate metabolism > L-gulose and D-gluconorate biosynthesis pathways
